UDP-alpha-D-xylose biosynthesis in Sunxiuqinia dokdonensis

Class: Nucleotide-sugar biosynthesis. Proteins placed by automatic annotation (unreviewed entries).

Other members. Genes: NC99_20420 (A0A0L8V9P1)
